Organism: Chondrus crispus. Proteins placed by automatic annotation (unreviewed entries).

Member. Genes: CHC_T00009220001 (R7QBG8)
  ATP + H2O = ADP + phosphate + H(+) [RHEA:13065]
Other members. Genes: CHC_T00009455001 (R7QL58), CHC_T00009147001 (R7QSJ3)

Pathway: polypeptide chain elongation (protein biosynthesis) in Chondrus crispus.
